# Tfap2c
Organism: Mus musculus (translated from human by orthology)
Evidence: text mining, prediction, high-throughput screens or automatic expansion of pathway diagrams; not curated as such by hand
Identifier: Q61312
Protein name: Transcription factor AP-2 gamma

Text-mined or predicted regulation:
1. Tfap2c (Transcription factor AP-2 gamma) induces transcription of Tfap2c [ExTRI, PAZAR, DoRothEA confidence D; PMID 12733991, 20629094]
2. Prdm1 (PR domain zinc finger protein 1) induces transcription of Tfap2c [ExTRI; PMID 19776388]
3. Smad1 (SMAD family member 1) induces transcription of Tfap2c [ExTRI; PMID 22945355]
4. Stat1 regulates transcription of Tfap2c [PAZAR, DoRothEA confidence D; PMID 17558387]
5. Tp53 (Cellular tumor antigen p53) induces transcription of Tfap2c [ExTRI; PMID 16636674]
6. Transcription factors without a cited paper, each regulates transcription of Tfap2c: Cebpa, Foxa1, Runx1 [PAZAR, DoRothEA confidence D]; Ctcf [ENCODE-distal, PAZAR, DoRothEA confidence D]; E2f4 [RegNetwork, TRED, DoRothEA confidence D]; E2f6, Ebf1, Ep300, Pax5, Spi1 [ENCODE-distal]; Esr2 [HOCOMOCO, JASPAR, ReMap, DoRothEA confidence C]; Mbd3 [ReMap, DoRothEA confidence D]